Other types of O-glycan biosynthesis - Trichomycterus rosablanca
KEGG pathway trn00514
Organism: Trichomycterus rosablanca (Eukaryotes > Animals > Fishes > Siluriformes)
The steps and any description are KEGG's general ones. This genome's genes are matched to them by orthology.
Class: Metabolism > Glycan biosynthesis and metabolism

O-linked glycosylation is the attachment of monosaccharides to the hydroxyl groups of amino acids, mostly serine and threonine, and is found in eukaryotes, archaea and bacteria. O-glycans exhibit diverse types of modifications where the innermost monosaccharide is N-acetylgalactosamine (map00512), mannose in mammals (map00515), and others (this map) including N-acetylglucosamine, fucose, glucose, galactose, mannose in yeast and arabinose in plants.

Reactions
  UDP-alpha-D-galactose + Procollagen 5-hydroxy-L-lysine <=> UDP + 5-(D-Galactosyloxy)-L-lysine-procollagen (R03380, EC 2.4.1.50). Catalysed by collagen beta-1,O-galactosyltransferase: colgalt1a (134309194), colgalt2a (134311227), colgalt2b (134317533), 134328302, cercam (134332473); lysyl hydroxylase/galactosyltransferase/glucosyltransferase: plod3 (134333085).
  UDP-glucose + 5-(D-Galactosyloxy)-L-lysine-procollagen <=> UDP + 1,2-D-Glucosyl-5-D-(galactosyloxy)-L-lysine-procollagen (R04491, EC 2.4.1.66). Catalysed by lysyl hydroxylase/galactosyltransferase/glucosyltransferase: plod3.
  UDP-N-acetyl-D-galactosamine + [Protein]-L-serine <=> UDP + Tn antigen (R05907, EC 2.4.1.41). Catalysed by polypeptide N-acetylgalactosaminyltransferase: galnt1 (134300841), galnt4 (134308575), galnt12 (134308591), galnt11 (134309799), galnt7 (134314215), galntl6 (134314216), galnt2 (134315215), galnt18a (134318728), 134318729, galnt14 (134319920), galnt13 (134323913), galnt3 (134324009), 134324065, galnt16 (134325224), 134330251, galnt18b (134331141), galnt6 (134333241), galnt17 (134334150), galnt9 (134335177).
  UDP-D-galactose + Tn antigen <=> UDP + Thomsen-Friedenreich antigen (R05908, EC 2.4.1.122). Catalysed by glycoprotein-N-acetylgalactosamine 3-beta-galactosyltransferase: 134317202, 134317203, c1galt1la (134333559); C1GALT1-specific chaperone 1: c1galt1c1 (134318894).
  Dolichyl phosphate D-mannose + [Protein]-L-serine <=> Dolichyl phosphate + G13027 (R07620, EC 2.4.1.109). Catalysed by dolichyl-phosphate-mannose-protein mannosyltransferase: pomt2 (134325114), pomt1 (134335403).
  UDP-D-xylose + G13051 <=> UDP + G03532 (R09290, EC 2.4.2.42). Catalysed by UDP-D-xylose:beta-D-glucoside alpha-1,3-D-xylosyltransferase: gxylt2 (134316362), gxylt1a (134321276).
  GDP-L-fucose + [Protein]-L-serine <=> GDP + G13052 (R09295, EC 2.4.1.221). Catalysed by peptide-O-fucosyltransferase: pofut2 (134324541), pofut1 (134333776).
  UDP-N-acetyl-D-glucosamine + G13052 <=> UDP + G13053 (R09296, EC 2.4.1.222). Catalysed by fringe: mfng (134303839), lfng (134306807), rfng (134321196).
  CMP-N-acetylneuraminate + G13054 <=> CMP + G05914 (R09297, EC 2.4.3.6). Catalysed by N-acetyllactosaminide alpha-2,3-sialyltransferase (sialyltransferase 6): st3gal3b (134302445), st3gal3a (134316811).
  CMP-N-acetylneuraminate + G13054 <=> CMP + G10982 (R09298, EC 2.4.3.1). Catalysed by beta-galactoside alpha-2,6-sialyltransferase (sialyltransferase 1): st6gal1 (134330882); beta-galactoside alpha-2,6-sialyltransferase (sialyltransferase 2): st6gal2b (134316446), st6gal2a (134324604).
  UDP-D-galactose + G13053 <=> UDP + G13054 (R09299, EC 2.4.1.-). Catalysed by beta-1,4-galactosyltransferase 1: b4galt1 (134326046), b4galt1l (134335804); beta-1,4-galactosyltransferase 2: b4galt2 (134312178); beta-1,4-galactosyltransferase 3: si:dkey-199f5.8 (134300998), b4galt3 (134333187).
  UDP-N-acetyl-D-glucosamine + [Protein]-L-serine <=> UDP + G12573 (R09304, EC 2.4.1.255). Catalysed by protein O-GlcNAc transferase: ogt.1 (134319254); EGF domain-specific O-GlcNAc transferase: eogt (134301440).
  UDP-D-glucose + [Protein]-L-serine <=> UDP + G13051 (R09315, EC 2.4.1.376). Catalysed by EGF-domain serine glucosyl/xylosyltransferase: poglut1 (134328327).
  UDP-D-glucose + G13052 <=> UDP + G10981 (R09316, EC 2.4.1.-). Catalysed by UDP-glucose:O-linked fucose beta-1,3-glucosyltransferase: b3glctb (134332240), b3glcta (134334477).
  UDP-D-xylose + G03532 <=> UDP + G10913 (R12637, EC 2.4.2.62). Catalysed by xylosyl alpha-1,3-xylosyltransferase: xxylt1 (134331721).

Other genes on the map
  pofut3 (134332172): peptide-O-fucosyltransferase [K09669; EC 2.4.1.221]
  pofut4 (134319264): peptide-O-fucosyltransferase [K11257; EC 2.4.1.221]
